# Pentose and glucuronate interconversions - Methylacidiphilum infernorum
KEGG pathway min00040
Organism: Methylacidiphilum infernorum (Prokaryotes > Bacteria > Verrucomicrobiota > Methylacidiphilum)
Projected from a reference pathway through KEGG orthologs, so not all of it need apply to this organism.
Class: Metabolism > Carbohydrate metabolism

Reactions
- UDP-glucose <=> UDP-glucuronate. UDP-glucose + H2O + 2 NAD+ <=> UDP-glucuronate + 2 NADH + 2 H+ (R00286, EC 1.1.1.22). Catalysed by UDPglucose 6-dehydrogenase: ugd (Minf_0010).
- D-Ribulose 5-phosphate <=> D-Xylulose 5-phosphate (R01529, EC 5.1.3.1). Catalysed by ribulose-phosphate 3-epimerase: rpe (Minf_0606), rpe (Minf_1838).

Compounds on the reference map, across all species
Pyruvate; 2-Oxoglutarate; UDP-glucose; D-Glucose 1-phosphate; Glycerone phosphate; Glycerol; UDP-glucuronate; D-Xylose; D-Glucuronate; D-Ribulose 5-phosphate; 2-Dehydro-3-deoxy-D-gluconate; D-Arabinose; D-Xylulose 5-phosphate; L-Arabinose; Glycolaldehyde; D-Ribulose; D-Xylulose; L-Xylulose; D-Galacturonate; Xylitol; 2,5-Dioxopentanoate; Pectate; Ribitol; D-Lyxose; D-Xylonate; L-Ribulose; D-Mannonate; L-Arabitol; D-Tagaturonate; 3-Dehydro-L-gulonate; Pectin; CDP-ribitol; L-Gulonate; D-Altronate; D-Fructuronate; D-Ribitol 5-phosphate; L-Ribulose 5-phosphate; L-Lyxose; D-Arabitol; D-Xylonolactone; Digalacturonate; L-Glyceraldehyde; D-Xylono-1,4-lactone; beta-D-Glucuronoside; L-Xylulose 5-phosphate; 2-Dehydro-3-deoxy-D-xylonate; 5-Dehydro-4-deoxy-D-glucuronate; (4S)-4,6-Dihydroxy-2,5-dioxohexanoate; (4R,5S)-4,5,6-Trihydroxy-2,3-dioxohexanoate; D-Glucuronate 1-phosphate; L-Xylonate; L-Lyxonate; 4-(4-Deoxy-alpha-D-gluc-4-enuronosyl)-D-galacturonate; L-Xylulose 1-phosphate; 3-Dehydro-L-gulonate 6-phosphate; L-Galactonate; 2-Dehydro-3-deoxy-L-galactonate; D-Ribulose 1-phosphate; 4-Deoxy-L-threo-hex-4-enopyranuronate

Related pathways
- Glycolysis / Gluconeogenesis; Citrate cycle (TCA cycle); Pentose phosphate pathway; Galactose metabolism; Ascorbate and aldarate metabolism; Starch and sucrose metabolism; Amino sugar and nucleotide sugar metabolism; Glycerolipid metabolism; Inositol phosphate metabolism; Riboflavin metabolism
